valine biosynthesis

Organism: Yersinia pestis CO92
Source: YPES214092Cyc 21.5 (computationally predicted pathway/genome database)

Identifier: VALSYN-PWY
Pathway class: L-valine Biosynthesis
Part of: superpathway of leucine, valine, and isoleucine biosynthesis
Linked pathways: 3-methyl-2-oxobutanoate -> alanine biosynthesis I -> leucine biosynthesis
Evidence: computational

Reactions in order:
1. H+ + 2 pyruvate => (S)-2-acetolactate + CO2 (EC 2.2.1.6; ACETOLACTSYN-RXN)
   enzyme: acetolactate synthase 2 regulatory subunit, encoded by ilvM (YPO3900)
   enzyme: acetolactate synthase 2 catalytic subunit, encoded by ilvG (YPO3901)
   enzyme: acetolactate synthase catalytic subunit, encoded by ilvB (YPO2293)
   enzyme: acetolactate synthase 1 regulatory subunit, encoded by ilvN (YPO2294)
   enzyme: acetolactate synthase 3 catalytic subunit, encoded by ilvI (YPO0539)
   enzyme: acetolactate synthase 3 regulatory subunit, encoded by ilvH (YPO0540)
2. (S)-2-acetolactate + NADPH + H+ => (R)-2,3-dihydroxy-3-methylbutanoate + NADP+ (EC 1.1.1.86; ACETOLACTREDUCTOISOM-RXN)
   enzyme: ketol-acid reductoisomerase, encoded by ilvC (YPO3888)
3. (R)-2,3-dihydroxy-3-methylbutanoate => 3-methyl-2-oxobutanoate + H2O (EC 4.2.1.9; DIHYDROXYISOVALDEHYDRAT-RXN)
   enzyme: dihydroxy-acid dehydratase, encoded by ilvD (YPO3897)
4. L-glutamate + 3-methyl-2-oxobutanoate <=> L-valine + 2-oxoglutarate (EC 2.6.1.42; BRANCHED-CHAINAMINOTRANSFERVAL-RXN)
   enzyme: branched-chain amino acid aminotransferase, encoded by ilvE (YPO3899)

Genes (8): ilvM, ilvG, ilvB, ilvN, ilvI, ilvC, ilvD, YPO_RS20590
